One subsystem of AGORA2 Lachnospiraceae nov ERR1022274, a genome-scale metabolic model of Lachnospiraceae nov ERR1022274, version 2.01: 17 reactions and 10 genes.
Reactions are grouped by the subsystem they have in other AGORA2 strains.

reaction | equation | compartment | EC | gene rule | PMID
1,4-beta-D-Glucan glucohydrolase | cellobiose + Water -> 2 D-glucose | cytoplasm | 3.2.1.21 | ERR1022274.contigs.RAST.CDS.2070 or ERR1022274.contigs.RAST.CDS.2333 or ERR1022274.contigs.RAST.CDS.2425 | -
beta-glucosidase (methyl-alpha-D-glucoside) | Water + alpha-Methyl-D-glucoside <-> D-glucose + methanol | cytoplasm | 3.2.1.21 | ERR1022274.contigs.RAST.CDS.2333 or ERR1022274.contigs.RAST.CDS.2425 or ERR1022274.contigs.RAST.CDS.2070 | -
beta-glucosidase | Water + beta-Methylglucoside <-> D-glucose + methanol | cytoplasm | 3.2.1.21 | ERR1022274.contigs.RAST.CDS.2333 or ERR1022274.contigs.RAST.CDS.2425 or ERR1022274.contigs.RAST.CDS.2070 | -
Maltodextrin glucosidase (dextrin) | Dextrin + 5 Water -> 6 D-glucose | cytoplasm | 3.2.1.20 | ERR1022274.contigs.RAST.CDS.239 | -
glycogen synthase (ADPGlc) | ADP alpha-D-glucoside(2-) -> ADP + Glycogen + proton | cytoplasm | 2.4.1.21 | ERR1022274.contigs.RAST.CDS.860 or ERR1022274.contigs.RAST.CDS.2435 | -
glycogen phosphorylase | Glycogen + hydrogenphosphate -> D-Glucose 1-phosphate | cytoplasm | - | ERR1022274.contigs.RAST.CDS.1169 or ERR1022274.contigs.RAST.CDS.284 | -
Isomaltose 6-alpha-D-glucanohydrolase | Water + Isomaltose, Brachiose -> 2 D-glucose | cytoplasm | 3.2.1.10 | ERR1022274.contigs.RAST.CDS.239 | -
Amylomaltase (maltotriose) | Maltose + maltotriose -> D-glucose + Maltotetraose | cytoplasm | 2.4.1.25 | ERR1022274.contigs.RAST.CDS.1527 or ERR1022274.contigs.RAST.CDS.1843 | -
Amylomaltase (maltotetraose) | Maltose + Maltotetraose -> D-glucose + maltopentaose | cytoplasm | 2.4.1.25 | ERR1022274.contigs.RAST.CDS.1527 or ERR1022274.contigs.RAST.CDS.1843 | -
Amylomaltase (maltopentaose) | Maltose + maltopentaose -> D-glucose + Maltohexaose | cytoplasm | 2.4.1.25 | ERR1022274.contigs.RAST.CDS.1527 or ERR1022274.contigs.RAST.CDS.1843 | -
Amylomaltase (maltohexaose) | Maltose + Maltohexaose -> D-glucose + maltoheptaose | cytoplasm | 2.4.1.25 | ERR1022274.contigs.RAST.CDS.1527 or ERR1022274.contigs.RAST.CDS.1843 | -
Maltodextrin glucosidase (maltoheptaose) | Water + maltoheptaose -> D-glucose + Maltohexaose | cytoplasm | 3.2.1.1 | ERR1022274.contigs.RAST.CDS.239 | -
Maltodextrin glucosidase (maltohexaose) | Water + Maltohexaose -> D-glucose + maltopentaose | cytoplasm | 3.2.1.1 | ERR1022274.contigs.RAST.CDS.239 | -
Maltodextrin glucosidase (maltopentaose) | Water + maltopentaose -> D-glucose + Maltotetraose | cytoplasm | 3.2.1.1 | ERR1022274.contigs.RAST.CDS.239 | -
Maltodextrin glucosidase (maltotetraose) | Water + Maltotetraose -> D-glucose + maltotriose | cytoplasm | 3.2.1.1 | ERR1022274.contigs.RAST.CDS.239 | -
Maltodextrin Glucosidase (Maltotriose) | Water + maltotriose -> D-glucose + Maltose | cytoplasm | 3.2.1.20 | ERR1022274.contigs.RAST.CDS.239 | -
Alpha-Glucosidase | Water + Maltose -> 2 D-glucose | cytoplasm | 3.2.1.20 | ERR1022274.contigs.RAST.CDS.239 | -

Subsystem: Starch and sucrose metabolism